Multi-process regulation > RAM (Regulation of Ace2 and Morphogenesis) signalling > scaffold component (FRY)
Olea europaea, MapMan bin assignment (PLAZA 5.0)

Identifier: 27.12.5
Parent bin: Multi-process regulation > RAM (Regulation of Ace2 and Morphogenesis) signalling

Genes assigned to this bin (2):
- Oeu062191.1
- Oeu032840.1
